# Protein modification > phosphorylation > protein tyrosine phosphatase (PTP) superfamily

Organism: Medicago truncatula
Source: MapMan bin assignment (PLAZA 5.0)

Protein modification > phosphorylation > protein tyrosine phosphatase (PTP) superfamily > classical PTP phosphatase (1):
Medtr1g096990

Protein modification > phosphorylation > protein tyrosine phosphatase (PTP) superfamily > PTP phosphatase (LMW) (1):
Medtr4g055030

Protein modification > phosphorylation > protein tyrosine phosphatase (PTP) superfamily > PTP phosphatase (SSU72) (1):
Medtr0332s0040

Protein modification > phosphorylation > protein tyrosine phosphatase (PTP) superfamily > atypical PTP phosphatase (PFA-DSP) (3):
- Medtr4g132810
- Medtr5g085300
- Medtr7g079970

Identifier: 18.4.24
Parent bin: Protein modification > phosphorylation
Child terms with annotated genes: Protein modification > phosphorylation > protein tyrosine phosphatase (PTP) superfamily > classical PTP phosphatase (1); Protein modification > phosphorylation > protein tyrosine phosphatase (PTP) superfamily > PTP phosphatase (LMW) (1); Protein modification > phosphorylation > protein tyrosine phosphatase (PTP) superfamily > PTP phosphatase (SSU72) (1); Protein modification > phosphorylation > protein tyrosine phosphatase (PTP) superfamily > atypical PTP phosphatase (PFA-DSP) (3)
